D-myo-inositol-5-phosphate metabolism

Organism: Triticum urartu
Source: WheataCyc enzyme list, placed on PMN pathways by enzyme name (computationally predicted pathway/genome database)

Reaction steps:
1. a 1-phosphatidyl-1D-myo-inositol 4,5-bisphosphate + H2O => a 1-phosphatidyl-1D-myo-inositol 5-phosphate + phosphate (EC 3.1.3.78; RXN-9779)
   no enzyme is linked to this step in the database
   follows step 3
2. 1-phosphatidyl-1D-myo-inositol 3,5-bisphosphate + H2O => a 1-phosphatidyl-1D-myo-inositol 5-phosphate + phosphate (EC 3.1.3.95; RXN-10958)
   enzyme: phosphatidylinositol-3,5-bisphosphate 3-phosphatase, encoded by TuG1812G0700003193.01, TuG1812G0600000192.01
3. a 1-phosphatidyl-1D-myo-inositol 5-phosphate + ATP => a 1-phosphatidyl-1D-myo-inositol 4,5-bisphosphate + ADP + H+ (EC 2.7.1.149; 2.7.1.149-RXN)
   no enzyme is linked to this step in the database
   follows step 1
4. a 1-phosphatidyl-1D-myo-inositol 4,5-bisphosphate + H2O => a 1,2-diacyl-sn-glycerol + D-myo-inositol (1,4,5)-trisphosphate + H+ (EC 3.1.4.11; 3.1.4.11-RXN)
   enzyme: 1-phosphatidylinositol-4,5-bisphosphate phosphodiesterase, encoded by TuG1812G0400002379.01, TuG1812G0200000860.01, TuG1812G0600004066.01, TuG1812G0100000872.01, TuG1812G0500005209.01

Genes (7): TuG1812G0700003193.01, TuG1812G0600000192.01, TuG1812G0400002379.01, TuG1812G0200000860.01, TuG1812G0600004066.01, TuG1812G0100000872.01, TuG1812G0500005209.01

Identifier: PWY-6367
Pathway class: Cyclitol Biosynthesis; Phospholipid Biosynthesis
Linked pathways: 1-phosphatidyl-1D-myo-inositol 3,5-bisphosphate -> 3-phosphoinositide biosynthesis; D-myo-inositol (1,4,5)-trisphosphate -> D-myo-inositol (1,4,5)-trisphosphate degradation -> D-myo-inositol (1,3,4)-trisphosphate biosynthesis
Evidence in the reference record: experimental
References: PMID 18774718

Summary (from the reference record of this pathway):
General Background myo-Inositol-containing phospholipids play an important role in the control of cellular functions within eukaryotic cells, being part of the intracellular signal transductions pathways from various regulators, including hormones, neurotransmitters, growth factors, and serum [PMID 164246]. When these regulators interact with their receptors in cell membranes, they induce the hydrolysis of certain phosphoinositides to produce second messenger molecules. phosphatidylinositol 5-phosphate was discovered in 1997 in mammalian fibroblasts as a source for phosphatidylinositol 4,5-bisphosphate [PMID 9367159], and is still considered the least-characterized member of the phosphoinositol family. It is believed to play a role as a regulator of membrane trafficking [PMID 18774718]. The best established pathway for the synthesis of phosphatidylinositol 5-phosphate is the dephosphorylation of 1-phosphatidyl-1D-myo-inositol 3,5-bisphosphate, catalyzed by a number of myotubularin-related phosphatases, such as MTMR3 [PMID 11676921] and MTMR14 [PMID 17008356]. Another source for the compound is the removal of the 4-phosphate group from a 1-phosphatidyl-1D-myo-inositol 4,5-bisphosphate by either of two dedicated phsphatases, encoded by TMEM55A and TMEM55B [PMID 16365287]. It has been shown that phosphatidylinositol 5-phosphate is phosphorylated to a 1-phosphatidyl-1D-myo-inositol 4,5-bisphosphate by phosphatidylinositol-5-phosphate 4-kinase, encoded by PIP4K2A [PMID 9367159]. However, the concentration of phosphatidylinositol 5-phosphate in the cell is very low (about 2% of phosphatidylinositol 4-phosphate), and thus it is unlikely that its main role is as a source of a 1-phosphatidyl-1D-myo-inositol 4,5-bisphosphate biosynthesis. However, the exact role of this compound in the cell is still unknown.
